Organism: Rattus norvegicus (translated from human by orthology)
Evidence: text mining, prediction, high-throughput screens or automatic expansion of pathway diagrams; not curated as such by hand

Text-mined or predicted regulation:
- Transcription factors without a cited paper, each regulates transcription of [this gene product]: A0A8I5ZMQ8, Egr1, Ets1, Fos, Foxa1, Gata2, Gata3, Prdm14, Tal1, Tfap2c [PAZAR, DoRothEA confidence D]; A6IXY6 [ENCODE-proximal]; Tead2 [ReMap, DoRothEA confidence D]

Target: A0A8I6AFD7
Identifier: A0A8I6AFD7